Pathway: Citrate cycle (TCA cycle) - Mycoplasmopsis equigenitalium
KEGG pathway meqi00020
Organism: Mycoplasmopsis equigenitalium (Prokaryotes > Bacteria > Mycoplasmatota > Mycoplasmopsis)
Genes are placed on KEGG's reference pathway by orthology. The organism may not use every step.
Only part of this genome's gene assignments is listed here.
Class: Metabolism > Carbohydrate metabolism

Reactions:
* Pyruvate + Thiamin diphosphate => 2-(alpha-Hydroxyethyl)thiamine diphosphate. Pyruvate + Thiamin diphosphate <=> 2-(alpha-Hydroxyethyl)thiamine diphosphate + CO2 (R00014, EC 1.2.4.1). Catalysed by pyruvate dehydrogenase E1 component subunit alpha: pdhA (NPA09_01460).
* 2-(alpha-Hydroxyethyl)thiamine diphosphate + Enzyme N6-(lipoyl)lysine <=> [Dihydrolipoyllysine-residue acetyltransferase] S-acetyldihydrolipoyllysine + Thiamin diphosphate (R03270, EC 1.2.4.1). Catalysed by pyruvate dehydrogenase E1 component subunit alpha: pdhA.
